AGORA2 Paraclostridium bifermentans Cbm: Nucleotide interconversion
Organism: Paraclostridium bifermentans Cbm
45 reactions and 35 genes.
Reactions are grouped by the subsystem they have in other AGORA2 strains.

1. 2,3-Cyclic UMP 3-nucleotidohydrolase (23PDE2), EC 3.1.4.16
   2,3-cyclic UMP(1-) + Water → 3-UMP(2-) + proton  (cytoplasm)
   Genes: Paraclostridium_bifermentans_Cbm__.RAST.CDS.511 or Paraclostridium_bifermentans_Cbm__.RAST.CDS.1053

2. 2,3-Cyclic CMP 3-nucleotidohydrolase (23PDE4), EC 3.1.4.16
   2,3-Cyclic CMP + Water → 3-cmp + proton  (cytoplasm)
   Genes: Paraclostridium_bifermentans_Cbm__.RAST.CDS.511 or Paraclostridium_bifermentans_Cbm__.RAST.CDS.1053

3. 2,3-Cyclic AMP 3-nucleotidohydrolase (23PDE7), EC 3.1.4.16
   2,3-Cyclic AMP + Water → 3-AMP(2-) + proton  (cytoplasm)
   Genes: Paraclostridium_bifermentans_Cbm__.RAST.CDS.1053 or Paraclostridium_bifermentans_Cbm__.RAST.CDS.511

4. 2,3-Cyclic GMP 3-nucleotidohydrolase (23PDE9), EC 3.1.4.16
   2,3-Cyclic GMP + Water → 3-GMP + proton  (cytoplasm)
   Genes: Paraclostridium_bifermentans_Cbm__.RAST.CDS.1053 or Paraclostridium_bifermentans_Cbm__.RAST.CDS.511

5. Adenylate Kinase (ADK1), EC 2.7.4.3
   AMP + ATP ⇌ 2 ADP  (cytoplasm)
   Genes: Paraclostridium_bifermentans_Cbm__.RAST.CDS.2068

6. adenylate kinase (Inorganic triphosphate) (ADK2), EC 2.7.4.3
   AMP + triphosphate(5-) ⇌ ADP + Diphosphate  (cytoplasm)
   Genes: Paraclostridium_bifermentans_Cbm__.RAST.CDS.2068

7. ADPribose Diphosphatase (ADPRDP), EC 3.6.1.13
   ADPribose + Water → AMP + 2 proton + alpha-D-Ribose 5-phosphate  (cytoplasm)
   Genes: Paraclostridium_bifermentans_Cbm__.RAST.CDS.2837 or Paraclostridium_bifermentans_Cbm__.RAST.CDS.589

8. Adenylosuccinate Synthase (ADSS), EC 6.3.4.4
   L-aspartate + GTP + IMP → N6-(1,2-Dicarboxyethyl)-AMP + GDP + 2 proton + hydrogenphosphate  (cytoplasm)
   Genes: Paraclostridium_bifermentans_Cbm__.RAST.CDS.1943

9. 3, 5-Bisphosphate Nucleotidase (BPNT), EC 3.1.3.7, 3.1.3.97
   Water + adenosine 3,5-bismonophosphate(4-) → AMP + hydrogenphosphate  (cytoplasm)

10. ATPcytidine 5-Phosphotransferase (CYTDK1), EC 2.7.1.213, 2.7.1.48
   ATP + Cytidine → ADP + CMP + proton  (cytoplasm)
   Genes: Paraclostridium_bifermentans_Cbm__.RAST.CDS.2846 or Paraclostridium_bifermentans_Cbm__.RAST.CDS.2544

11. cytidine kinase (GTP) (CYTDK2), EC 2.7.1.213, 2.7.1.48
   Cytidine + GTP → CMP + GDP + proton  (cytoplasm)
   Genes: Paraclostridium_bifermentans_Cbm__.RAST.CDS.2846 or Paraclostridium_bifermentans_Cbm__.RAST.CDS.2544

12. ITPcytidine 5-phosphotransferase (CYTDK3), EC 2.7.4.14
   Cytidine + ITP(3-) → CMP + proton + IDP(3-)  (cytoplasm)
   Genes: Paraclostridium_bifermentans_Cbm__.RAST.CDS.324

13. Cytidylate Kinase (CMP) (CYTK1), EC 2.7.4.14, 2.7.4.25
   ATP + CMP ⇌ ADP + CDP  (cytoplasm)
   Genes: Paraclostridium_bifermentans_Cbm__.RAST.CDS.324

14. Nucleoside-Diphosphate Kinase (ATP:CDP) (NDPK3), EC 2.7.4.6
   ATP + CDP ⇌ ADP + CTP  (cytoplasm)

15. ribonucleoside-triphosphate reductase (CTP) (RNTR3), EC 1.17.4.2
   CTP + Reduced thioredoxin → dCTP + Water + Oxidized thioredoxin  (cytoplasm)
   Genes: Paraclostridium_bifermentans_Cbm__.RAST.CDS.1567 or Paraclostridium_bifermentans_Cbm__.RAST.CDS.1569

16. Ribonucleoside-Diphosphate Reductase (CDP) (RNDR3), EC 1.17.4.1
   CDP + Reduced thioredoxin → dCDP + Water + Oxidized thioredoxin  (cytoplasm)
   Genes: unknown gene and Paraclostridium_bifermentans_Cbm__.RAST.CDS.459 and Paraclostridium_bifermentans_Cbm__.RAST.CDS.458

17. Cytidylate Kinase (dCMP) (CYTK2), EC 2.7.4.13, 2.7.4.14, 2.7.4.25
   ATP + dCMP ⇌ ADP + dCDP  (cytoplasm)
   Genes: Paraclostridium_bifermentans_Cbm__.RAST.CDS.324

18. Deoxyadenosine Deaminase (DADA), EC 3.5.4.4
   2-deoxyadenosine + Water + proton → Deoxyinosine + Ammonium  (cytoplasm)
   Genes: Paraclostridium_bifermentans_Cbm__.RAST.CDS.417

19. Deoxyadenosine Kinase (DADNK), EC 2.7.1.145, 2.7.1.74, 2.7.1.76
   ATP + 2-deoxyadenosine → ADP + dAMP(2-) + proton  (cytoplasm)
   Genes: (Paraclostridium_bifermentans_Cbm__.RAST.CDS.2266 or Paraclostridium_bifermentans_Cbm__.RAST.CDS.2404 or Paraclostridium_bifermentans_Cbm__.RAST.CDS.2405 or Paraclostridium_bifermentans_Cbm__.RAST.CDS.2267) and (Paraclostridium_bifermentans_Cbm__.RAST.CDS.2405 or Paraclostridium_bifermentans_Cbm__.RAST.CDS.2404 or Paraclostridium_bifermentans_Cbm__.RAST.CDS.2266 or Paraclostridium_bifermentans_Cbm__.RAST.CDS.2267)

20. ATP:AMP Phosphotransferase Ec:2.7.4.11 (r0345)
   ATP + dAMP(2-) ⇌ ADP + dADP  (cytoplasm)
   Genes: Paraclostridium_bifermentans_Cbm__.RAST.CDS.2068

21. guanylate kinase (GMPdATP) (GK2), EC 2.7.4.8
   dATP + GMP ⇌ dADP + GDP  (cytoplasm)
   Genes: Paraclostridium_bifermentans_Cbm__.RAST.CDS.2775

22. Deoxyuridine Kinase (ATP:Deoxyuridine) (DURIK1), EC 2.7.1.145, 2.7.1.21
   ATP + Deoxyuridine → ADP + dUMP + proton  (cytoplasm)
   Genes: Paraclostridium_bifermentans_Cbm__.RAST.CDS.2150

23. Deoxyuridine Phosphorylase (DURIPP), EC 2.4.2.1, 2.4.2.2, 2.4.2.3, 2.4.2.4
   Deoxyuridine + hydrogenphosphate ⇌ 2-Deoxy-D-ribose 1-phosphate + uracil  (cytoplasm)
   Genes: Paraclostridium_bifermentans_Cbm__.RAST.CDS.1068 or Paraclostridium_bifermentans_Cbm__.RAST.CDS.2841 or Paraclostridium_bifermentans_Cbm__.RAST.CDS.238 or Paraclostridium_bifermentans_Cbm__.RAST.CDS.2842 or Paraclostridium_bifermentans_Cbm__.RAST.CDS.236

24. IMP Dehydrogenase (IMPD), EC 1.1.1.205
   Water + IMP + Nicotinamide adenine dinucleotide → proton + Nicotinamide adenine dinucleotide - reduced + Xanthosine 5-phosphate  (cytoplasm)
   Genes: Paraclostridium_bifermentans_Cbm__.RAST.CDS.2280 or Paraclostridium_bifermentans_Cbm__.RAST.CDS.2418 or Paraclostridium_bifermentans_Cbm__.RAST.CDS.2169

25. GMP Synthase (GMPS2), EC 6.3.5.2
   ATP + L-glutamine + Water + Xanthosine 5-phosphate → AMP + L-glutamate + GMP + 2 proton + Diphosphate  (cytoplasm)
   Genes: Paraclostridium_bifermentans_Cbm__.RAST.CDS.2419 or Paraclostridium_bifermentans_Cbm__.RAST.CDS.2281

26. Guanylate Kinase (GMP:ATP) (GK1), EC 2.7.4.8
   ATP + GMP ⇌ ADP + GDP  (cytoplasm)
   Genes: Paraclostridium_bifermentans_Cbm__.RAST.CDS.2775

27. Nucleoside-Diphosphate Kinase (ATP:GDP) (NDPK1), EC 2.7.4.6
   ATP + GDP ⇌ ADP + GTP  (cytoplasm)

28. Nucleoside-Diphosphate Kinase (ATP:UDP) (NDPK2), EC 2.7.4.6
   ATP + UDP ⇌ ADP + UTP  (cytoplasm)

29. UTPcytidine 5-phosphotransferase (CYTDK4), EC 2.7.1.48
   Cytidine + UTP → CMP + proton + UDP  (cytoplasm)
   Genes: Paraclostridium_bifermentans_Cbm__.RAST.CDS.2846 or Paraclostridium_bifermentans_Cbm__.RAST.CDS.2544

30. ribonucleoside-triphosphate reductase (UTP) (RNTR4), EC 1.17.4.2
   Reduced thioredoxin + UTP → dUTP + Water + Oxidized thioredoxin  (cytoplasm)
   Genes: Paraclostridium_bifermentans_Cbm__.RAST.CDS.1569 or Paraclostridium_bifermentans_Cbm__.RAST.CDS.1567

31. Purine-Nucleoside Phosphorylase (Adenosine) (PUNP1), EC 2.4.2.1
   Adenosine + hydrogenphosphate ⇌ Adenine + alpha-D-Ribose 1-phosphate  (cytoplasm)
   Genes: Paraclostridium_bifermentans_Cbm__.RAST.CDS.238 or Paraclostridium_bifermentans_Cbm__.RAST.CDS.1068 or Paraclostridium_bifermentans_Cbm__.RAST.CDS.2841

32. adenine deaminase (ADD), EC 3.5.4.2
   Adenine + Water + proton → Hypoxanthine + Ammonium  (cytoplasm)
   Genes: Paraclostridium_bifermentans_Cbm__.RAST.CDS.3527 or Paraclostridium_bifermentans_Cbm__.RAST.CDS.13 or Paraclostridium_bifermentans_Cbm__.RAST.CDS.3457

33. hypoxanthine dehydrogenase (HXAND), EC 1.17.1.4
   Water + Hypoxanthine + Nicotinamide adenine dinucleotide → proton + Nicotinamide adenine dinucleotide - reduced + Xanthine  (cytoplasm)
   Genes: Paraclostridium_bifermentans_Cbm__.RAST.CDS.1657 or Paraclostridium_bifermentans_Cbm__.RAST.CDS.1657

34. Purine-Nucleoside Phosphorylase (Xanthosine) (PUNP7), EC 2.4.2.-, 2.4.2.1
   hydrogenphosphate + xanthosine ⇌ alpha-D-Ribose 1-phosphate + Xanthine  (cytoplasm)
   Genes: Paraclostridium_bifermentans_Cbm__.RAST.CDS.2841 or Paraclostridium_bifermentans_Cbm__.RAST.CDS.1068 or Paraclostridium_bifermentans_Cbm__.RAST.CDS.238

35. Ribonucleoside-Diphosphate Reductase (ADP) (RNDR1), EC 1.17.4.1
   ADP + Reduced thioredoxin → dADP + Water + Oxidized thioredoxin  (cytoplasm)
   Genes: unknown gene and Paraclostridium_bifermentans_Cbm__.RAST.CDS.458 and Paraclostridium_bifermentans_Cbm__.RAST.CDS.459

36. Ribonucleoside-Diphosphate Reductase (GDP) (RNDR2), EC 1.17.4.1
   GDP + Reduced thioredoxin → dGDP + Water + Oxidized thioredoxin  (cytoplasm)
   Genes: Paraclostridium_bifermentans_Cbm__.RAST.CDS.459 and Paraclostridium_bifermentans_Cbm__.RAST.CDS.458 and unknown gene

37. Deoxyguanylate Kinase (dGMP:ATP) (DGK1), EC 2.7.4.12, 2.7.4.13, 2.7.4.8
   ATP + dGMP ⇌ ADP + dGDP  (cytoplasm)
   Genes: Paraclostridium_bifermentans_Cbm__.RAST.CDS.2775

38. Ribonucleoside-Diphosphate Reductase (UDP) (RNDR4), EC 1.17.4.1
   Reduced thioredoxin + UDP → dUDP + Water + Oxidized thioredoxin  (cytoplasm)
   Genes: unknown gene and Paraclostridium_bifermentans_Cbm__.RAST.CDS.458 and Paraclostridium_bifermentans_Cbm__.RAST.CDS.459

39. ribonucleoside-triphosphate reductase (ATP) (RNTR1), EC 1.17.4.2
   ATP + Reduced thioredoxin → dATP + Water + Oxidized thioredoxin  (cytoplasm)
   Genes: Paraclostridium_bifermentans_Cbm__.RAST.CDS.1569 or Paraclostridium_bifermentans_Cbm__.RAST.CDS.1567

40. ribonucleoside-triphosphate reductase (GTP) (RNTR2), EC 1.17.4.2
   GTP + Reduced thioredoxin → dGTP + Water + Oxidized thioredoxin  (cytoplasm)
   Genes: Paraclostridium_bifermentans_Cbm__.RAST.CDS.1569 or Paraclostridium_bifermentans_Cbm__.RAST.CDS.1567

41. Thymidine Kinase (ATP:Thymidine) (TMDK1), EC 2.7.1.145, 2.7.1.21
   ATP + Thymidine → ADP + dTMP + proton  (cytoplasm)
   Genes: Paraclostridium_bifermentans_Cbm__.RAST.CDS.2150

42. DTMP Kinase (DTMPK), EC 2.7.4.12, 2.7.4.13, 2.7.4.9
   ATP + dTMP → ADP + dTDP  (cytoplasm)
   Genes: Paraclostridium_bifermentans_Cbm__.RAST.CDS.2102

43. Nucleoside-Diphosphate Kinase (ATP:dTDP) (NDPK4), EC 2.7.4.6
   ATP + dTDP ⇌ ADP + dTTP  (cytoplasm)

44. UMP Kinase (UMPK), EC 2.7.4.14, 2.7.4.22, 2.7.4.4
   ATP + UMP ⇌ ADP + UDP  (cytoplasm)

45. ATP:Deoxyguanosine 5-Phosphotransferase (r0456), EC 2.7.1.113
   ATP + Deoxyguanosine → ADP + dGMP + proton  (cytoplasm)
   Genes: (Paraclostridium_bifermentans_Cbm__.RAST.CDS.2405 or Paraclostridium_bifermentans_Cbm__.RAST.CDS.2404 or Paraclostridium_bifermentans_Cbm__.RAST.CDS.2266 or Paraclostridium_bifermentans_Cbm__.RAST.CDS.2267) and (Paraclostridium_bifermentans_Cbm__.RAST.CDS.2266 or Paraclostridium_bifermentans_Cbm__.RAST.CDS.2404 or Paraclostridium_bifermentans_Cbm__.RAST.CDS.2405 or Paraclostridium_bifermentans_Cbm__.RAST.CDS.2267)